Organism: Salana multivorans. Proteins placed by automatic annotation (unreviewed entries).

Member: maltokinase (EC 2.7.1.175). Genes: EDD28_0194 (A0A3N2D780)
  D-maltose + ATP = alpha-maltose 1-phosphate + ADP + H(+) [RHEA:31915]
Other members. Genes: glgB (EDD28_0195, A0A3N2D856)

Pathway: glycogen biosynthesis (glycan biosynthesis) in Salana multivorans.
